Organism: Flavobacterium urocaniciphilum. Proteins placed by automatic annotation (unreviewed entries).

Sub-pathway: XMP from IMP
Step 1 of 1: IMP dehydrogenase (EC 1.1.1.205). Genes: guaB (SAMN05444005_11038, A0A1H9E7C7)
  IMP + NAD(+) + H2O = XMP + NADH + H(+) [RHEA:11708]

Pathway: XMP biosynthesis via de novo pathway (purine metabolism) in Flavobacterium urocaniciphilum.
